A KEGG organism pathway
Organism: Weissella hellenica (Prokaryotes > Bacteria > Bacilli > Weissella)
Derived from the reference map by orthology, which does not show that the pathway is active here.

Interactions and regulation (reference wiring, genes placed by orthology)
- Key: -> activation, -| inhibition, => induced expression, =| repressed expression, --- binding, -+- dissociation, ..> indirect effect, -/- lost interaction, ... state change.
- thiS -> thiF

Genes
- thiS (EFA59_09260): sulfur carrier protein ThiS [K03154]
- thiF (EFA59_09255): sulfur carrier protein ThiS adenylyltransferase ThiF [K03148; EC 2.7.7.73]

Name of this pathway: Sulfur relay system - Weissella hellenica
KEGG pathway whe04122
Class: Genetic Information Processing > Folding, sorting and degradation
